A KEGG organism pathway
Organism: Pseudomonas chlororaphis PA23 (Prokaryotes > Bacteria > other Gammaproteobacteria > Pseudomonas)
Derived from the reference map by orthology, which does not show that the pathway is active here.

Reactions
- Formaldehyde => Formate. Formaldehyde + NAD+ + H2O <=> Formate + NADH + H+ (R00604, EC 1.2.1.46). Catalysed by glutathione-independent formaldehyde dehydrogenase: EY04_31995.
- Chloroacetaldehyde => Chloroacetic acid. Chloroacetaldehyde + NAD+ + H2O <=> Chloroacetic acid + NADH + H+ (R05286, EC 1.2.1.3). Catalysed by aldehyde dehydrogenase (NAD+): EY04_12280, EY04_15915.
- Chloroacetic acid => Glycolate. Chloroacetic acid + H2O <=> Glycolate + Hydrochloric acid (R05287, EC 3.8.1.2). Catalysed by 2-haloacid dehalogenase: EY04_15910.
- trans-3-Chloro-2-propene-1-ol => trans-3-Chloroallyl aldehyde. trans-3-Chloro-2-propene-1-ol + NAD+ <=> trans-3-Chloroallyl aldehyde + NADH + H+ (R05233, EC 1.1.1.1). Catalysed by S-(hydroxymethyl)glutathione dehydrogenase / alcohol dehydrogenase: EY04_05335; alcohol dehydrogenase, propanol-preferring: EY04_14670; alcohol dehydrogenase: EY04_06280.
- trans-3-Chloroallyl aldehyde => trans-3-Chloroacrylic acid. trans-3-Chloroallyl aldehyde + H2O <=> trans-3-Chloroacrylic acid + 2 H+ (R05237, EC 1.2.1.3). Catalysed by aldehyde dehydrogenase (NAD+): EY04_12280, EY04_15915.
- cis-3-Chloro-2-propene-1-ol => cis-3-Chloroallyl aldehyde. cis-3-Chloro-2-propene-1-ol + NAD+ <=> cis-3-Chloroallyl aldehyde + NADH + H+ (R05234, EC 1.1.1.1). Catalysed by S-(hydroxymethyl)glutathione dehydrogenase / alcohol dehydrogenase: EY04_05335; alcohol dehydrogenase, propanol-preferring: EY04_14670; alcohol dehydrogenase: EY04_06280.
- cis-3-Chloroallyl aldehyde => cis-3-Chloroacrylic acid. cis-3-Chloroallyl aldehyde + H2O <=> cis-3-Chloroacrylic acid + 2 H+ (R05238, EC 1.2.1.3). Catalysed by aldehyde dehydrogenase (NAD+): EY04_12280, EY04_15915.

The pathway described above: Chloroalkane and chloroalkene degradation - Pseudomonas chlororaphis PA23
KEGG pathway pch00625
Class: Metabolism > Xenobiotics biodegradation and metabolism
